Organism: Capsella grandiflora
Source: PlantRegMap
Method: promoter scan with the factor's binding motif, no further support

Genes with the motif in their promoter (271):
Cagra.0003s0004 Cagra.0007s0069 Cagra.0026s0022 Cagra.0043s0026 Cagra.0050s0092 Cagra.0061s0001 Cagra.0084s0022 Cagra.0084s0032 Cagra.0084s0053 Cagra.0090s0012 Cagra.0096s0039 Cagra.0104s0012 Cagra.0110s0010 Cagra.0133s0064 Cagra.0133s0095 Cagra.0139s0005 Cagra.0147s0053 Cagra.0154s0021 Cagra.0248s0044 Cagra.0248s0056 Cagra.0248s0132 Cagra.0248s0133 Cagra.0248s0135 Cagra.0301s0015 Cagra.0301s0065
Cagra.0301s0069 Cagra.0301s0102 Cagra.0345s0006 Cagra.0352s0005 Cagra.0389s0014 Cagra.0407s0002 Cagra.0448s0030 Cagra.0456s0010 Cagra.0463s0008 Cagra.0495s0077 Cagra.0531s0001 Cagra.0568s0035 Cagra.0568s0113 Cagra.0570s0040 Cagra.0578s0009 Cagra.0605s0062 Cagra.0605s0063 Cagra.0609s0002 Cagra.0612s0108 Cagra.0622s0003 Cagra.0629s0025 Cagra.0645s0010 Cagra.0650s0010 Cagra.0664s0004 Cagra.0664s0016
Cagra.0664s0017 Cagra.0686s0020 Cagra.0686s0058 Cagra.0690s0011 Cagra.0690s0012 Cagra.0690s0029 Cagra.0691s0006 Cagra.0691s0007 Cagra.0716s0009 Cagra.0716s0077 Cagra.0751s0027 Cagra.0792s0006 Cagra.0796s0008 Cagra.0799s0067 Cagra.0799s0115 Cagra.0824s0111 Cagra.0834s0048 Cagra.0894s0013 Cagra.0897s0030 Cagra.0906s0022 Cagra.0926s0071 Cagra.0990s0001 Cagra.0993s0018 Cagra.1013s0040 Cagra.1013s0063
Cagra.10290s0005 Cagra.1036s0022 Cagra.1036s0023 Cagra.10726s0004 Cagra.1080s0001 Cagra.10846s0001 Cagra.1085s0084 Cagra.11026s0002 Cagra.1111s0021 Cagra.11220s0006 Cagra.1136s0012 Cagra.1136s0013 Cagra.1136s0015 Cagra.11502s0008 Cagra.1189s0034 Cagra.12076s0002 Cagra.12117s0008 Cagra.1226s0092 Cagra.13063s0001 Cagra.1317s0020 Cagra.1365s0047 Cagra.1365s0079 Cagra.14002s0008 Cagra.1401s0001 Cagra.1443s0011
Cagra.1451s0011 Cagra.1472s0012 Cagra.14976s0001 Cagra.1504s0065 Cagra.1508s0050 Cagra.15569s0001 Cagra.1562s0031 Cagra.1562s0036 Cagra.1595s0015 Cagra.1597s0019 Cagra.16178s0002 Cagra.1629s0085 Cagra.1671s0100 Cagra.1671s0190 Cagra.1671s0191 Cagra.1671s0200 Cagra.1671s0205 Cagra.1671s0224 Cagra.1671s0225 Cagra.1671s0313 Cagra.1674s0003 Cagra.1696s0020 Cagra.1704s0001 Cagra.1704s0002 Cagra.17591s0001
Cagra.17706s0001 Cagra.1777s0020 Cagra.1777s0021 Cagra.1787s0004 Cagra.1787s0006 Cagra.1850s0018 Cagra.1873s0012 Cagra.1884s0010 Cagra.19052s0001 Cagra.1945s0007 Cagra.1952s0002 Cagra.1952s0022 Cagra.1960s0002 Cagra.1968s0009 Cagra.1968s0126 Cagra.1968s0143 Cagra.1981s0022 Cagra.20132s0007 Cagra.2026s0014 Cagra.2027s0008 Cagra.20712s0001 Cagra.20893s0002 Cagra.2097s0024 Cagra.2117s0045 Cagra.2129s0006
Cagra.21329s0001 Cagra.2179s0051 Cagra.2235s0028 Cagra.2235s0029 Cagra.2236s0036 Cagra.2238s0011 Cagra.2238s0052 Cagra.22666s0002 Cagra.2310s0018 Cagra.2310s0019 Cagra.2310s0020 Cagra.2342s0006 Cagra.23609s0001 Cagra.2381s0010 Cagra.2418s0025 Cagra.2438s0046 Cagra.2440s0001 Cagra.2520s0001 Cagra.25240s0001 Cagra.2552s0007 Cagra.2613s0001 Cagra.2622s0046 Cagra.2623s0004 Cagra.2662s0007 Cagra.26706s0001
Cagra.27443s0001 Cagra.27644s0001 Cagra.27717s0001 Cagra.2826s0006 Cagra.2826s0007 Cagra.2848s0008 Cagra.2848s0057 Cagra.29065s0001 Cagra.2935s0012 Cagra.2968s0017 Cagra.3005s0003 Cagra.3132s0017 Cagra.3132s0029 Cagra.3138s0005 Cagra.3138s0006 Cagra.3145s0005 Cagra.3166s0037 Cagra.3264s0003 Cagra.3285s0003 Cagra.3285s0016 Cagra.3325s0010 Cagra.3346s0026 Cagra.3356s0088 Cagra.3373s0026 Cagra.3402s0002
Cagra.3432s0002 Cagra.3501s0105 Cagra.3517s0008 Cagra.3527s0011 Cagra.3696s0001 Cagra.3706s0050 Cagra.3782s0011 Cagra.3823s0009 Cagra.3849s0001 Cagra.3954s0017 Cagra.3954s0030 Cagra.3957s0007 Cagra.4006s0006 Cagra.4031s0040 Cagra.4031s0050 Cagra.4084s0002 Cagra.4091s0021 Cagra.4273s0004 Cagra.4290s0012 Cagra.4395s0092 Cagra.4395s0099 Cagra.4395s0158 Cagra.4440s0004 Cagra.4444s0001 Cagra.4546s0001
Cagra.4634s0001 Cagra.4714s0005 Cagra.4878s0005 Cagra.4909s0037 Cagra.4909s0039 Cagra.4909s0040 Cagra.4936s0001 Cagra.4960s0002 Cagra.4960s0004 Cagra.5018s0002 Cagra.5172s0004 Cagra.5414s0005 Cagra.5742s0020 Cagra.5862s0004 Cagra.5950s0004 Cagra.6103s0001 Cagra.6133s0011 Cagra.6152s0006 Cagra.6207s0003 Cagra.6254s0047 Cagra.6273s0008 Cagra.6296s0003 Cagra.6304s0002 Cagra.6321s0005 Cagra.6571s0004
Cagra.6622s0009 Cagra.6767s0002 Cagra.6942s0031 Cagra.7055s0003 Cagra.7127s0003 Cagra.7245s0001 Cagra.7354s0011 Cagra.7354s0012 Cagra.7458s0002 Cagra.8024s0004 Cagra.8333s0003 Cagra.8367s0003 Cagra.8472s0005 Cagra.8586s0005 Cagra.8641s0002 Cagra.8807s0005 Cagra.9162s0003 Cagra.9568s0009 Cagra.9701s0003 Cagra.9781s0002 Cagra.9785s0006

Regulon: Cagra.0596s0010 targets
